EMBL GEMs Bacillus marisflavi JCM 11544: Transport, Inner Membrane
Organism: Bacillus marisflavi JCM 11544
122 reactions and 65 genes.
The model file names no subsystems; reactions are grouped by the subsystem or pathway that their identifiers have in BiGG, VMH, KEGG or MetaCyc, so a group may be only a fragment of its pathway.

1. 2-Acyl-sn-glycero-3-phosphatidate (n-C12:0) transporter via facilitated diffusion (periplasm)
   2-dodecanoyl-sn-glycerol 3-phosphate [periplasm] -> 2-dodecanoyl-sn-glycerol 3-phosphate [cytosol]

2. 2-Acyl-sn-glycero-3-phosphatidate (n-C14:0) transporter via facilitated diffusion (periplasm)
   2-tetradecanoyl-sn-glycerol 3-phosphate [periplasm] -> 2-tetradecanoyl-sn-glycerol 3-phosphate [cytosol]

3. 2-Acyl-sn-glycero-3-phosphatidate (n-C14:1) transporter via facilitated diffusion (periplasm)
   2-tetradec-7-enoyl-sn-glycerol 3-phosphate [periplasm] -> 2-tetradec-7-enoyl-sn-glycerol 3-phosphate [cytosol]

4. 2-Acyl-sn-glycero-3-phosphatidate (n-C16:0) transporter via facilitated diffusion (periplasm)
   2-hexadecanoyl-sn-glycerol 3-phosphate [periplasm] -> 2-hexadecanoyl-sn-glycerol 3-phosphate [cytosol]

5. 2-Acyl-sn-glycero-3-phosphatidate (n-C16:1) transporter via facilitated diffusion (periplasm)
   2-hexadec-9-enoyl-sn-glycerol 3-phosphate [periplasm] -> 2-hexadec-9-enoyl-sn-glycerol 3-phosphate [cytosol]

6. 2-Acyl-sn-glycero-3-phosphatidate (n-C18:0) transporter via facilitated diffusion (periplasm)
   2-octadecanoyl-sn-glycerol 3-phosphate [periplasm] -> 2-octadecanoyl-sn-glycerol 3-phosphate [cytosol]

7. 2-Acyl-sn-glycero-3-phosphatidate (n-C18:1) transporter via facilitated diffusion (periplasm)
   2-octadec-11-enoyl-sn-glycerol 3-phosphate [periplasm] -> 2-octadec-11-enoyl-sn-glycerol 3-phosphate [cytosol]

8. 2-Acyl-sn-glycero-3-phosphoethanolamine (n-C14:0) transporter via facilitated diffusion (periplasm)
   2-Acyl-sn-glycero-3-phosphoethanolamine (n-C14:0) [periplasm] -> 2-Acyl-sn-glycero-3-phosphoethanolamine (n-C14:0) [cytosol]

9. 2-Acyl-sn-glycero-3-phosphoethanolamine (n-C16:0) transporter via facilitated diffusion (periplasm)
   2-Acyl-sn-glycero-3-phosphoethanolamine (n-C16:0) [periplasm] -> 2-Acyl-sn-glycero-3-phosphoethanolamine (n-C16:0) [cytosol]

10. 2-Acyl-sn-glycero-3-phosphoethanolamine (n-C16:1) transporter via facilitated diffusion (periplasm)
   2-Acyl-sn-glycero-3-phosphoethanolamine (n-C16:1) [periplasm] -> 2-Acyl-sn-glycero-3-phosphoethanolamine (n-C16:1) [cytosol]

11. 2-Acyl-sn-glycero-3-phosphoethanolamine (n-C18:0) transporter via facilitated diffusion (periplasm)
   2-Acyl-sn-glycero-3-phosphoethanolamine (n-C18:0) [periplasm] -> 2-Acyl-sn-glycero-3-phosphoethanolamine (n-C18:0) [cytosol]

12. 2-Acyl-sn-glycero-3-phosphoethanolamine (n-C18:1) transporter via facilitated diffusion (periplasm)
   2-Acyl-sn-glycero-3-phosphoethanolamine (n-C18:1) [periplasm] -> 2-Acyl-sn-glycero-3-phosphoethanolamine (n-C18:1) [cytosol]

13. 2-Acyl-sn-glycero-3-phosphoglycerol (n-C12:0) transporter via facilitated diffusion (periplasm)
   2-Acyl-sn-glycero-3-phosphoglycerol (n-C12:0) [periplasm] -> 2-Acyl-sn-glycero-3-phosphoglycerol (n-C12:0) [cytosol]

14. 2-Acyl-sn-glycero-3-phosphoglycerol (n-C14:0) transporter via facilitated diffusion (periplasm)
   2-Acyl-sn-glycero-3-phosphoglycerol (n-C14:0) [periplasm] -> 2-Acyl-sn-glycero-3-phosphoglycerol (n-C14:0) [cytosol]

15. 2-Acyl-sn-glycero-3-phosphoglycerol (n-C14:1) transporter via facilitated diffusion (periplasm)
   2-Acyl-sn-glycero-3-phosphoglycerol (n-C14:1) [periplasm] -> 2-Acyl-sn-glycero-3-phosphoglycerol (n-C14:1) [cytosol]

16. 2-Acyl-sn-glycero-3-phosphoglycerol (n-C16:0) transporter via facilitated diffusion (periplasm)
   2-Acyl-sn-glycero-3-phosphoglycerol (n-C16:0) [periplasm] -> 2-Acyl-sn-glycero-3-phosphoglycerol (n-C16:0) [cytosol]

17. 2-Acyl-sn-glycero-3-phosphoglycerol (n-C16:1) transporter via facilitated diffusion (periplasm)
   2-Acyl-sn-glycero-3-phosphoglycerol (n-C16:1) [periplasm] -> 2-Acyl-sn-glycero-3-phosphoglycerol (n-C16:1) [cytosol]

18. 2-Acyl-sn-glycero-3-phosphoglycerol (n-C18:0) transporter via facilitated diffusion (periplasm)
   2-Acyl-sn-glycero-3-phosphoglycerol (n-C18:0) [periplasm] -> 2-Acyl-sn-glycero-3-phosphoglycerol (n-C18:0) [cytosol]

19. H+/Isovalerate symport (periplasm)
   H+ [periplasm] + 3-Methylbutanoic acid [periplasm] -> H+ [cytosol] + 3-Methylbutanoic acid [cytosol]
   Genes: WP_053429618.1

20. Na+/Isovalerate symport (periplasm)
   Sodium [periplasm] + 3-Methylbutanoic acid [periplasm] -> Sodium [cytosol] + 3-Methylbutanoic acid [cytosol]
   Genes: WP_053429618.1

21. 4 hydroxyphenylacetate transport in via proton symport periplasm
   H+ [periplasm] + 4-Hydroxyphenylacetate [periplasm] -> H+ [cytosol] + 4-Hydroxyphenylacetate [cytosol]
   Genes: WP_053429365.1

22. Acetoacetate transport via proton symport  (periplasm)
   Acetoacetate [periplasm] + H+ [periplasm] <-> Acetoacetate [cytosol] + H+ [cytosol]
   Genes: WP_053429705.1

23. N-Acetyl-D-glucosamine transport via PEP:Pyr PTS  (periplasm)
   Phosphoenolpyruvate [cytosol] + N-Acetyl-D-glucosamine [periplasm] -> N-Acetyl-D-glucosamine 6-phosphate [cytosol] + Pyruvate [cytosol]
   Genes: nagE [WP_053428046_1] and WP_053428526.1

24. Pyruvate reversible transport via proton symport (periplasm)
   H+ [periplasm] + Pyruvate [periplasm] <-> H+ [cytosol] + Pyruvate [cytosol]
   Genes: WP_053429618.1

25. Acetate reversible transport via proton symport (periplasm)
   Acetate [periplasm] + H+ [periplasm] <-> Acetate [cytosol] + H+ [cytosol]
   Genes: WP_053429618.1

26. Na+/Acetate symport (periplasm)
   Acetate [periplasm] + Sodium [periplasm] <-> Acetate [cytosol] + Sodium [cytosol]
   Genes: WP_053429618.1

27. D-alanyl-D-alanine (DalaDala) transport via ABC system (periplasm)
   ATP [cytosol] + H2O [cytosol] + D-Alanyl-D-alanine [periplasm] -> ADP [cytosol] + D-Alanyl-D-alanine [cytosol] + H+ [cytosol] + Phosphate [cytosol]
   Genes: (WP_053427995.1 and K6T23_RS07330 [WP_053427996_1] and WP_053427997.1 and WP_053428919.1 and WP_053429103.1) or (WP_053427995.1 and K6T23_RS07330 [WP_053427996_1] and WP_053428919.1 and WP_053429102.1 and WP_053429103.1) or (WP_053427995.1 and K6T23_RS07330 [WP_053427996_1] and WP_053428919.1 and WP_053429103.1 and WP_053429500.1)

28. L-alanine transport in via proton symport (periplasm)
   L-Alanine [periplasm] + H+ [periplasm] -> L-Alanine [cytosol] + H+ [cytosol]
   Genes: WP_053428549.1 or WP_053429852.1

29. L-asparagine reversible transport via proton symport (periplasm)
   L-Asparagine [periplasm] + H+ [periplasm] <-> L-Asparagine [cytosol] + H+ [cytosol]
   Genes: WP_053427124.1

30. L-aspartate transport in via proton symport (periplasm)
   L-Aspartate [periplasm] + H+ [periplasm] -> L-Aspartate [cytosol] + H+ [cytosol]
   Genes: WP_053429107.1

31. Beta-alanine transport in via proton symport (periplasm)
   Beta-Alanine [periplasm] + H+ [periplasm] -> Beta-Alanine [cytosol] + H+ [cytosol]
   Genes: WP_053428549.1 or WP_053429852.1

32. Butanol transport via proton symport (periplasm)
   H+ [periplasm] + Butanol [periplasm] <-> H+ [cytosol] + Butanol [cytosol]

33. Butyrate transport via proton symport, reversible (periplasm)
   Butyrate (n-C4:0) [periplasm] + H+ [periplasm] <-> Butyrate (n-C4:0) [cytosol] + H+ [cytosol]
   Genes: WP_053429618.1 or WP_053429705.1

34. Butyrate transport via sodium symport (periplasm)
   Butyrate (n-C4:0) [periplasm] + Sodium [periplasm] -> Butyrate (n-C4:0) [cytosol] + Sodium [cytosol]
   Genes: WP_053429618.1

35. Cellobiose transport via PEPPyr PTS
   Phosphoenolpyruvate [cytosol] + Cellobiose [extracellular space] -> Pyruvate [cytosol] + 6pgg c [cytosol]
   Genes: (K6T23_RS09005 [WP_048004236_1] and ptsP [WP_053427469_1] and WP_053428053.1) or (K6T23_RS09005 [WP_048004236_1] and K6T23_RS06950 [WP_048005030_1] and K6T23_RS19245 [WP_048006599_1] and ptsP [WP_053427469_1] and WP_053428053.1)

36. L-Cysteinylglycine (Cys-Gly) transport via ABC system (periplasm)
   ATP [cytosol] + H2O [cytosol] + Cys-Gly [periplasm] -> ADP [cytosol] + Cys-Gly [cytosol] + H+ [cytosol] + Phosphate [cytosol]
   Genes: (WP_053427995.1 and K6T23_RS07330 [WP_053427996_1] and WP_053427997.1 and WP_053428919.1 and WP_053429103.1) or (WP_053427995.1 and K6T23_RS07330 [WP_053427996_1] and WP_053428919.1 and WP_053429102.1 and WP_053429103.1) or (WP_053427995.1 and K6T23_RS07330 [WP_053427996_1] and WP_053428919.1 and WP_053429103.1 and WP_053429500.1)

37. Choline transport via ABC system (periplasm)
   ATP [cytosol] + H2O [cytosol] + Choline [periplasm] -> ADP [cytosol] + Choline [cytosol] + H+ [cytosol] + Phosphate [cytosol]
   Genes: WP_053426985.1 and WP_053426986.1 and WP_053427788.1

38. CO2 transporter via diffusion (periplasm)
   CO2 [periplasm] <-> CO2 [cytosol]
   Genes: none (spontaneous)

39. L-carnitine transport via ABC system (periplasm)
   ATP [cytosol] + H2O [cytosol] + L-Carnitine [periplasm] -> ADP [cytosol] + L-Carnitine [cytosol] + H+ [cytosol] + Phosphate [cytosol]
   Genes: WP_053426985.1 and WP_053426986.1 and WP_053427788.1

40. L-carnitine outward transport (H+ antiport)
   L-Carnitine [periplasm] + H+ [periplasm] <-> L-Carnitine [cytosol] + H+ [cytosol]

41. Chromate transport via ABC system (periplasm)
   ATP [cytosol] + H2O [cytosol] + Chromate [periplasm] -> ADP [cytosol] + H+ [cytosol] + Phosphate [cytosol] + Chromate [cytosol]
   Genes: WP_053428710.1 and WP_053428711.1 and WP_053428712.1 and WP_053428713.1

42. L-cysteine export via ABC system (cytoplasm to periplasm), EC 3.6.3.21
   ATP [cytosol] + L-Cysteine [cytosol] + H2O [cytosol] -> ADP [cytosol] + H+ [cytosol] + Phosphate [cytosol] + L-Cysteine [periplasm]
   Genes: WP_053427678.1 and WP_053427679.1

43. L-cysteine export via facilitated transport
   L-Cysteine [cytosol] -> L-Cysteine [periplasm]
   Genes: WP_082347009.1

44. D-alanine transport in via proton symport (periplasm)
   D-Alanine [periplasm] + H+ [periplasm] -> D-Alanine [cytosol] + H+ [cytosol]
   Genes: WP_053428549.1 or WP_053429852.1

45. D-serine transport in via proton symport (periplasm)
   H+ [periplasm] + D-Serine [periplasm] -> H+ [cytosol] + D-Serine [cytosol]
   Genes: WP_053428549.1 or WP_053429852.1

46. Ethanol reversible transport via diffusion (periplasm)
   Ethanol [periplasm] <-> Ethanol [cytosol]
   Genes: none (spontaneous)

47. Enterochelin transport (secretion)
   Enterochelin [cytosol] + H+ [periplasm] -> H+ [cytosol] + Enterochelin [periplasm]

48. Ferrioxamine G fe transport via ABC system periplasm
   ATP [cytosol] + H2O [cytosol] + Ferrioxamine-G-fe [periplasm] -> ADP [cytosol] + H+ [cytosol] + Phosphate [cytosol] + Ferrioxamine-G-fe [cytosol]

49. Ferrioxamine G facilitated transport periplasm
   Ferrioxamine-G [periplasm] <-> Ferrioxamine-G [cytosol]

50. D-galacturonate transport via proton symport, reversible (periplasm)
   D-Galacturonate [periplasm] + H+ [periplasm] <-> D-Galacturonate [cytosol] + H+ [cytosol]

51. D-gluconate transport via proton symport, reversible (periplasm)
   D-Gluconate [periplasm] + H+ [periplasm] <-> D-Gluconate [cytosol] + H+ [cytosol]
   Genes: WP_053427104.1 or WP_053429220.1 or WP_053429481.1

52. D-glucuronate transport via proton symport, reversible (periplasm)
   D-Glucuronate [periplasm] + H+ [periplasm] <-> D-Glucuronate [cytosol] + H+ [cytosol]

53. L-glutamate transport via proton symport, reversible (periplasm)
   L-Glutamate [periplasm] + H+ [periplasm] <-> L-Glutamate [cytosol] + H+ [cytosol]
   Genes: WP_053429107.1

54. Glycerol transport via channel (periplasm)
   Glycerol [cytosol] <-> Glycerol [periplasm]
   Genes: none (spontaneous)

55. Glycine transport in via proton symport (periplasm)
   Glycine [periplasm] + H+ [periplasm] -> Glycine [cytosol] + H+ [cytosol]
   Genes: WP_053428549.1 or WP_053429852.1

56. Guanine transport in via proton symport (periplasm)
   Guanine [periplasm] + H+ [periplasm] -> Guanine [cytosol] + H+ [cytosol]
   Genes: WP_053426850.1

57. H2O transport via diffusion (periplasm)
   H2O [periplasm] <-> H2O [cytosol]
   Genes: none (spontaneous)

58. Hexanoate transport via proton symport, reversible (periplasm)
   H+ [periplasm] + Hexanoate (n-C6:0) [periplasm] <-> H+ [cytosol] + Hexanoate (n-C6:0) [cytosol]
   Genes: WP_053429705.1

59. L-histidine reversible transport via proton symport (periplasm)
   H+ [periplasm] + L-Histidine [periplasm] <-> H+ [cytosol] + L-Histidine [cytosol]
   Genes: WP_053427124.1

60. Hypoxanthine transport in via proton symport (periplasm)
   H+ [periplasm] + Hypoxanthine [periplasm] -> H+ [cytosol] + Hypoxanthine [cytosol]
   Genes: WP_053426850.1

61. ICITt kt
   H+ [periplasm] + Isocitrate [periplasm] <-> H+ [cytosol] + Isocitrate [cytosol]
   Genes: WP_053428194.1

62. L-idonate transport via proton symport, reversible (periplasm), EC 3.6.3
   H+ [periplasm] + L-Idonate [periplasm] <-> H+ [cytosol] + L-Idonate [cytosol]
   Genes: WP_053429481.1

63. L-alanyl-L-glutamate transport in via proton symport (periplasm)
   L-alanine-L-glutamate [periplasm] + H+ [periplasm] -> L-alanine-L-glutamate [cytosol] + H+ [cytosol]
   Genes: WP_053426298.1

64. L-lysine transport out via proton antiport (cytoplasm to periplasm)
   L-Lysine [cytosol] + H+ [periplasm] -> H+ [cytosol] + L-Lysine [periplasm]
   Genes: WP_048004607.1

65. 2-O-alpha-mannosyl-D-glycerate transport via PEP:Pyr PTS (periplasm)
   Phosphoenolpyruvate [cytosol] + 2(alpha-D-Mannosyl)-D-glycerate [periplasm] -> 2(alpha-D-Mannosyl-6-phosphate)-D-glycerate [cytosol] + Pyruvate [cytosol]

66. Melibiose transport in via antiport (periplasm)
   Melibiose [cytosol] + H+ [periplasm] -> H+ [cytosol] + Melibiose [periplasm]
   Genes: WP_053427886.1

67. Methanol reversible transport via diffusion (periplasm)
   Methanol [periplasm] <-> Methanol [cytosol]
   Genes: none (spontaneous)

68. S-methylmethionine permease (periplasm)
   H+ [periplasm] + S-Methyl-L-methionine [periplasm] -> H+ [cytosol] + S-Methyl-L-methionine [cytosol]
   Genes: WP_053428129.1

69. Mannitol transport via PEP:Pyr PTS (periplasm)
   Phosphoenolpyruvate [cytosol] + D-Mannitol [periplasm] -> D-Mannitol 1-phosphate [cytosol] + Pyruvate [cytosol]
   Genes: WP_053428240.1 and WP_053428526.1

70. Methanesulfonate transport via ABC system (periplasm)
   ATP [cytosol] + H2O [cytosol] + Methanesulfonate [periplasm] -> ADP [cytosol] + H+ [cytosol] + Methanesulfonate [cytosol] + Phosphate [cytosol]
   Genes: WP_053427906.1 and WP_053427907.1 and WP_053427908.1

71. Nitrate transport in via proton symport (periplasm)
   H+ [periplasm] + Nitrate [periplasm] -> H+ [cytosol] + Nitrate [cytosol]

72. Oxalate:Formate antiporter (periplasm)
   Formate [cytosol] + Oxalate [periplasm] <-> Oxalate [cytosol] + Formate [periplasm]

73. Phosphatidate transport via ABC system (n-C12:0, periplasm)
   ATP [cytosol] + H2O [cytosol] + 1,2-didodecanoyl-sn-glycerol 3-phosphate [cytosol] -> ADP [cytosol] + H+ [cytosol] + Phosphate [cytosol] + 1,2-didodecanoyl-sn-glycerol 3-phosphate [periplasm]
   Genes: WP_053427441.1 or WP_053427998.1 or WP_053428865.1

74. Phosphatidate transport via ABC system (n-C14:0, periplasm)
   ATP [cytosol] + H2O [cytosol] + 1,2-ditetradecanoyl-sn-glycerol 3-phosphate [cytosol] -> ADP [cytosol] + H+ [cytosol] + Phosphate [cytosol] + 1,2-ditetradecanoyl-sn-glycerol 3-phosphate [periplasm]
   Genes: WP_053427441.1 or WP_053427998.1 or WP_053428865.1

75. Phosphatidate transport via ABC system (n-C14:1, periplasm)
   ATP [cytosol] + H2O [cytosol] + 1,2-ditetradec-7-enoyl-sn-glycerol 3-phosphate [cytosol] -> ADP [cytosol] + H+ [cytosol] + Phosphate [cytosol] + 1,2-ditetradec-7-enoyl-sn-glycerol 3-phosphate [periplasm]
   Genes: WP_053427441.1 or WP_053427998.1 or WP_053428865.1

76. Phosphatidate transport via ABC system (n-C16:0, periplasm)
   ATP [cytosol] + H2O [cytosol] + 1,2-dihexadecanoyl-sn-glycerol 3-phosphate [cytosol] -> ADP [cytosol] + H+ [cytosol] + Phosphate [cytosol] + 1,2-dihexadecanoyl-sn-glycerol 3-phosphate [periplasm]
   Genes: WP_053427441.1 or WP_053427998.1 or WP_053428865.1

77. Phosphatidate transport via ABC system (n-C16:1, periplasm)
   ATP [cytosol] + H2O [cytosol] + 1,2-dihexadec-9-enoyl-sn-glycerol 3-phosphate [cytosol] -> ADP [cytosol] + H+ [cytosol] + Phosphate [cytosol] + 1,2-dihexadec-9-enoyl-sn-glycerol 3-phosphate [periplasm]
   Genes: WP_053427441.1 or WP_053427998.1 or WP_053428865.1

78. Phosphatidate transport via ABC system (n-C18:0, periplasm)
   ATP [cytosol] + H2O [cytosol] + 1,2-dioctadecanoyl-sn-glycerol 3-phosphate [cytosol] -> ADP [cytosol] + H+ [cytosol] + Phosphate [cytosol] + 1,2-dioctadecanoyl-sn-glycerol 3-phosphate [periplasm]
   Genes: WP_053427441.1 or WP_053427998.1 or WP_053428865.1

79. Phosphatidate transport via ABC system (n-C18:1, periplasm)
   ATP [cytosol] + H2O [cytosol] + 1,2-dioctadec-11-enoyl-sn-glycerol 3-phosphate [cytosol] -> ADP [cytosol] + H+ [cytosol] + Phosphate [cytosol] + 1,2-dioctadec-11-enoyl-sn-glycerol 3-phosphate [periplasm]
   Genes: WP_053427441.1 or WP_053427998.1 or WP_053428865.1

80. Phosphatidylethanolamine transport via ABC system (n-C14:0, periplasm)
   ATP [cytosol] + H2O [cytosol] + Phosphatidylethanolamine (ditetradecanoyl, n-C14:0) [cytosol] -> ADP [cytosol] + H+ [cytosol] + Phosphate [cytosol] + Phosphatidylethanolamine (ditetradecanoyl, n-C14:0) [periplasm]
   Genes: WP_053427441.1 or WP_053427998.1 or WP_053428865.1

81. Phosphatidylethanolamine transport via ABC system (n-C16:0, periplasm)
   ATP [cytosol] + H2O [cytosol] + Phosphatidylethanolamine (dihexadecanoyl, n-C16:0) [cytosol] -> ADP [cytosol] + H+ [cytosol] + Phosphate [cytosol] + Phosphatidylethanolamine (dihexadecanoyl, n-C16:0) [periplasm]
   Genes: WP_053427441.1 or WP_053427998.1 or WP_053428865.1 or WP_053429890.1

82. Phosphatidylethanolamine transport via ABC system (n-C16:1, periplasm)
   ATP [cytosol] + H2O [cytosol] + Phosphatidylethanolamine (dihexadec-9enoyl, n-C16:1) [cytosol] -> ADP [cytosol] + H+ [cytosol] + Phosphate [cytosol] + Phosphatidylethanolamine (dihexadec-9enoyl, n-C16:1) [periplasm]
   Genes: WP_053427441.1 or WP_053427998.1 or WP_053428865.1 or WP_053429890.1

83. Phosphatidylethanolamine transport via ABC system (n-C18:0, periplasm)
   ATP [cytosol] + H2O [cytosol] + Phosphatidylethanolamine (dioctadecanoyl, n-C18:0) [cytosol] -> ADP [cytosol] + H+ [cytosol] + Phosphate [cytosol] + Phosphatidylethanolamine (dioctadecanoyl, n-C18:0) [periplasm]
   Genes: WP_053427441.1 or WP_053427998.1 or WP_053428865.1 or WP_053429890.1

84. Phosphatidylethanolamine transport via ABC system (n-C18:1, periplasm)
   ATP [cytosol] + H2O [cytosol] + Phosphatidylethanolamine (dioctadec-11-enoyl, n-C18:1) [cytosol] -> ADP [cytosol] + H+ [cytosol] + Phosphate [cytosol] + Phosphatidylethanolamine (dioctadec-11-enoyl, n-C18:1) [periplasm]
   Genes: WP_053427441.1 or WP_053427998.1 or WP_053428865.1 or WP_053429890.1

85. Phosphatidylglycerol transport via ABC system (n-C12:0, periplasm)
   ATP [cytosol] + H2O [cytosol] + Phosphatidylglycerol (didodecanoyl, n-C12:0) [cytosol] -> ADP [cytosol] + H+ [cytosol] + Phosphate [cytosol] + Phosphatidylglycerol (didodecanoyl, n-C12:0) [periplasm]
   Genes: WP_053427441.1 or WP_053427998.1 or WP_053428865.1

86. Phosphatidylglycerol transport via ABC system (n-C14:0, periplasm)
   ATP [cytosol] + H2O [cytosol] + Phosphatidylglycerol (ditetradecanoyl, n-C14:0) [cytosol] -> ADP [cytosol] + H+ [cytosol] + Phosphate [cytosol] + Phosphatidylglycerol (ditetradecanoyl, n-C14:0) [periplasm]
   Genes: WP_053427441.1 or WP_053427998.1 or WP_053428865.1

87. Phosphatidylglycerol transport via ABC system (n-C14:1, periplasm)
   ATP [cytosol] + H2O [cytosol] + Phosphatidylglycerol (ditetradec-7-enoyl, n-C14:1) [cytosol] -> ADP [cytosol] + H+ [cytosol] + Phosphate [cytosol] + Phosphatidylglycerol (ditetradec-7-enoyl, n-C14:1) [periplasm]
   Genes: WP_053427441.1 or WP_053427998.1 or WP_053428865.1

88. Phosphatidylglycerol transport via ABC system (n-C16:0, periplasm)
   ATP [cytosol] + H2O [cytosol] + Phosphatidylglycerol (dihexadecanoyl, n-C16:0) [cytosol] -> ADP [cytosol] + H+ [cytosol] + Phosphate [cytosol] + Phosphatidylglycerol (dihexadecanoyl, n-C16:0) [periplasm]
   Genes: WP_053427441.1 or WP_053427998.1 or WP_053428865.1

89. Phosphatidylglycerol transport via ABC system (n-C16:1, periplasm)
   ATP [cytosol] + H2O [cytosol] + Phosphatidylglycerol (dihexadec-9-enoyl, n-C16:1) [cytosol] -> ADP [cytosol] + H+ [cytosol] + Phosphate [cytosol] + Phosphatidylglycerol (dihexadec-9-enoyl, n-C16:1) [periplasm]
   Genes: WP_053427441.1 or WP_053427998.1 or WP_053428865.1

90. Phosphatidylglycerol transport via ABC system (n-C18:0, periplasm)
   ATP [cytosol] + H2O [cytosol] + Phosphatidylglycerol (dioctadecanoyl, n-C18:0) [cytosol] -> ADP [cytosol] + H+ [cytosol] + Phosphate [cytosol] + Phosphatidylglycerol (dioctadecanoyl, n-C18:0) [periplasm]
   Genes: WP_053427441.1 or WP_053427998.1 or WP_053428865.1

91. Phosphatidylglycerophosphate transport via ABC system (n-C12:0, periplasm)
   ATP [cytosol] + H2O [cytosol] + Phosphatidylglycerophosphate (didodecanoyl, n-C12:0) [cytosol] -> ADP [cytosol] + H+ [cytosol] + Phosphate [cytosol] + Phosphatidylglycerophosphate (didodecanoyl, n-C12:0) [periplasm]
   Genes: WP_053427441.1 or WP_053427998.1 or WP_053428865.1 or WP_053429890.1

92. Phosphatidylglycerophosphate transport via ABC system (n-C14:0, periplasm)
   ATP [cytosol] + H2O [cytosol] + Phosphatidylglycerophosphate (ditetradecanoyl, n-C14:0) [cytosol] -> ADP [cytosol] + H+ [cytosol] + Phosphate [cytosol] + Phosphatidylglycerophosphate (ditetradecanoyl, n-C14:0) [periplasm]
   Genes: WP_053427441.1 or WP_053427998.1 or WP_053428865.1

93. Phosphatidylglycerophosphate transport via ABC system (n-C16:1, periplasm)
   ATP [cytosol] + H2O [cytosol] + Phosphatidylglycerophosphate (dihexadec-9-enoyl, n-C16:1) [cytosol] -> ADP [cytosol] + H+ [cytosol] + Phosphate [cytosol] + Phosphatidylglycerophosphate (dihexadec-9-enoyl, n-C16:1) [periplasm]
   Genes: WP_053427441.1 or WP_053427998.1 or WP_053428865.1 or WP_053429890.1

94. Protoheme transport via ABC system (periplasm), EC 3.6.3.41
   ATP [cytosol] + H2O [cytosol] + Protoheme [cytosol] -> ADP [cytosol] + H+ [cytosol] + Phosphate [cytosol] + Protoheme [periplasm]
   Genes: tgt [WP_053426458_1] and yajC [WP_053426459_1] and WP_053426464.1

95. Pantothenate sodium symporter (periplasm)
   Sodium [periplasm] + (R)-Pantothenate [periplasm] -> Sodium [cytosol] + (R)-Pantothenate [cytosol]
   Genes: WP_053426857.1

96. H+/Propionate symporter (periplasm)
   H+ [periplasm] + Propionate (n-C3:0) [periplasm] -> H+ [cytosol] + Propionate (n-C3:0) [cytosol]
   Genes: WP_053429618.1

97. Na+/Propionate symporter (periplasm)
   Sodium [periplasm] + Propionate (n-C3:0) [periplasm] -> Sodium [cytosol] + Propionate (n-C3:0) [cytosol]
   Genes: WP_053427644.1 or WP_053429618.1

98. 3-phenylpropionate transport via proton symport, reversible (periplasm)
   H+ [periplasm] + Phenylpropanoate [periplasm] <-> H+ [cytosol] + Phenylpropanoate [cytosol]
   Genes: WP_053429824.1

99. L-proline transport via ABC system (periplasm)
   ATP [cytosol] + H2O [cytosol] + L-Proline [periplasm] -> ADP [cytosol] + H+ [cytosol] + Phosphate [cytosol] + L-Proline [cytosol]
   Genes: WP_053426985.1 and WP_053426986.1 and WP_053427788.1

100. L-Prolinylglycine (Pro-Gly) transport via ABC system (periplasm)
   ATP [cytosol] + H2O [cytosol] + L-Prolinylglycine [periplasm] -> ADP [cytosol] + H+ [cytosol] + Phosphate [cytosol] + L-Prolinylglycine [cytosol]
   Genes: (WP_053427995.1 and K6T23_RS07330 [WP_053427996_1] and WP_053427997.1 and WP_053428919.1 and WP_053429103.1) or (WP_053427995.1 and K6T23_RS07330 [WP_053427996_1] and WP_053428919.1 and WP_053429102.1 and WP_053429103.1) or (WP_053427995.1 and K6T23_RS07330 [WP_053427996_1] and WP_053428919.1 and WP_053429103.1 and WP_053429500.1)

101. Na+/Proline-L symporter (periplasm)
   Sodium [periplasm] + L-Proline [periplasm] -> Sodium [cytosol] + L-Proline [cytosol]
   Genes: WP_053427644.1

102. Putrescine transport via ABC system (periplasm), EC 3.6.3.31
   ATP [cytosol] + H2O [cytosol] + Putrescine [periplasm] -> ADP [cytosol] + H+ [cytosol] + Phosphate [cytosol] + Putrescine [cytosol]
   Genes: WP_053428795.1

103. Pyruvate transport via sodium symport
   Sodium [periplasm] + Pyruvate [periplasm] -> Sodium [cytosol] + Pyruvate [cytosol]
   Genes: WP_053429618.1

104. L-serine via sodium symport (periplasm)
   Sodium [periplasm] + L-Serine [periplasm] -> Sodium [cytosol] + L-Serine [cytosol]
   Genes: WP_053427963.1

105. Sulfite transport via ABC system (periplasm)
   ATP [cytosol] + H2O [cytosol] + Sulfite [periplasm] -> ADP [cytosol] + H+ [cytosol] + Phosphate [cytosol] + Sulfite [cytosol]
   Genes: WP_053428710.1 and WP_053428711.1 and WP_053428712.1 and WP_053428713.1

106. Spermidine transport out via proton antiport (periplasm)
   Spermidine [cytosol] + H+ [periplasm] -> H+ [cytosol] + Spermidine [periplasm]
   Genes: WP_053429236.1

107. Sucrose transport via PEP:Pyr  (periplasm)
   Phosphoenolpyruvate [cytosol] + Sucrose [periplasm] -> Pyruvate [cytosol] + Sucrose 6-phosphate [cytosol]
   Genes: WP_053428117.1

108. Taurine transport via ABC system (periplasm), EC 3.6.3.36
   ATP [cytosol] + H2O [cytosol] + Taurine [periplasm] -> ADP [cytosol] + H+ [cytosol] + Phosphate [cytosol] + Taurine [cytosol]
   Genes: WP_053427906.1 and WP_053427907.1 and WP_053427908.1

109. L-threonine reversible transport via proton symport (periplasm)
   H+ [periplasm] + L-Threonine [periplasm] <-> H+ [cytosol] + L-Threonine [cytosol]

110. L-threonine  via sodium symport (periplasm)
   Sodium [periplasm] + L-Threonine [periplasm] -> Sodium [cytosol] + L-Threonine [cytosol]
   Genes: WP_053427963.1

111. L-tyrosine reversible transport via proton symport (periplasm)
   H+ [periplasm] + L-Tyrosine [periplasm] <-> H+ [cytosol] + L-Tyrosine [cytosol]
   Genes: WP_053427124.1 or WP_053429260.1

112. L-arabinose transport via proton symport (periplasm)
   L-Arabinose [periplasm] + H+ [periplasm] <-> L-Arabinose [cytosol] + H+ [cytosol]

113. L-arabinose transport via proton antiport (periplasm)
   L-Arabinose [cytosol] + H+ [periplasm] -> H+ [cytosol] + L-Arabinose [periplasm]
   Genes: WP_053427886.1

114. Citrate transport out via proton antiport (periplasm)
   Citrate [cytosol] + H+ [periplasm] -> H+ [cytosol] + Citrate [periplasm]

115. Citrate transport via succinate antiport (periplasm)
   Succinate [cytosol] + Citrate [periplasm] -> Citrate [cytosol] + Succinate [periplasm]
   Genes: WP_053429483.1

116. CITt kt
   Citrate [periplasm] + H+ [periplasm] -> Citrate [cytosol] + H+ [cytosol]
   Genes: WP_053428194.1

117. D-arabinose transport via proton symport (periplasm)
   H+ [periplasm] + D Arabinose [periplasm] -> H+ [cytosol] + D Arabinose [cytosol]

118. D-arabinose transport via proton antiport (periplasm)
   H+ [periplasm] + D Arabinose [cytosol] -> H+ [cytosol] + D Arabinose [periplasm]
   Genes: WP_053427886.1 or WP_053427917.1

119. Glutathione export via ABC system (cytoplasm to periplasm)
   ATP [cytosol] + Reduced glutathione [cytosol] + H2O [cytosol] -> ADP [cytosol] + H+ [cytosol] + Phosphate [cytosol] + Reduced glutathione [periplasm]
   Genes: WP_053427188.1 or (WP_053427678.1 and WP_053427679.1)

120. Reduced glutathione via ABC system (periplasm)
   ATP [cytosol] + H2O [cytosol] + Reduced glutathione [periplasm] -> ADP [cytosol] + Reduced glutathione [cytosol] + H+ [cytosol] + Phosphate [cytosol]
   Genes: WP_053427995.1 and WP_053429100.1 and WP_053429101.1 and WP_053429242.1

121. Lactose transport via proton aniport (periplasm)
   Lactose [cytosol] + H+ [periplasm] -> H+ [cytosol] + Lactose [periplasm]
   Genes: WP_053427886.1

122. Lactose transport via proton symport (periplasm)
   H+ [periplasm] + Lactose [periplasm] <-> H+ [cytosol] + Lactose [cytosol]

Genes: WP_053429618.1, WP_053429365.1, WP_053429705.1, nagE, WP_053428526.1, WP_053427995.1, K6T23_RS07330, WP_053427997.1, WP_053428919.1, WP_053429103.1, WP_053429102.1, WP_053429500.1, WP_053428549.1, WP_053429852.1, WP_053427886.1, WP_053427124.1, WP_053429107.1, K6T23_RS09005, ptsP, WP_053428053.1, K6T23_RS06950, K6T23_RS19245, WP_053426985.1, WP_053426986.1, WP_053427788.1, WP_053429483.1, WP_053428194.1, WP_053428710.1, WP_053428711.1, WP_053428712.1, WP_053428713.1, WP_053427678.1, WP_053427679.1, WP_082347009.1, WP_053427917.1, WP_053427104.1, WP_053429220.1, WP_053429481.1, WP_053427188.1, WP_053429100.1, WP_053429101.1, WP_053429242.1, WP_053426850.1, WP_053426298.1, WP_048004607.1, WP_053428129.1, WP_053428240.1, WP_053427906.1, WP_053427907.1, WP_053427908.1, WP_053427441.1, WP_053427998.1, WP_053428865.1, WP_053429890.1, tgt, yajC, WP_053426464.1, WP_053426857.1, WP_053427644.1, WP_053429824.1, WP_053428795.1, WP_053427963.1, WP_053429236.1, WP_053428117.1, WP_053429260.1